# Flagellar assembly - Denitratisoma oestradiolicum
KEGG pathway doe02040
Organism: Denitratisoma oestradiolicum (Prokaryotes > Bacteria > Betaproteobacteria > Denitratisoma)
Genes are placed on KEGG's reference pathway by orthology. The organism may not use every step.
Class: Cellular Processes > Cell motility

Genes
- fliE (DENOEST_3360): Flagellar hook-basal body complex protein FliE [K02408]
- fliF (DENOEST_3363): flagellar basal-body MS-ring and collar protein [K02409]
- fliG (DENOEST_3364): flagellar motor switching and energizing component [K02410]
- DENOEST_3365: conserved protein of unknown function [K02411]
- fliI (DENOEST_3366): flagellum-specific ATP synthase [K02412; EC 7.4.2.8]
- DENOEST_3368: Flagellar export protein FliJ [K02413]
- DENOEST_3369: conserved protein of unknown function [K02414]
- DENOEST_3370: Flagellar protein FliL [K02415]
- fliM (DENOEST_3371): flagellar motor switching and energizing component [K02416]
- fliN (DENOEST_3372): flagellar motor switching and energizing component [K02417]
- DENOEST_3373: Flagellar protein [K02418]
- fliP (DENOEST_3374): flagellar biosynthesis protein [K02419]
- fliQ (DENOEST_3375): flagellar biosynthesis protein [K02420]
- fliR (DENOEST_3376): flagellar export pore protein [K02421]
- flhA (DENOEST_3397): putative flagellar export pore protein [K02400]
- flhB (DENOEST_3398): flagellar export pore protein [K02401]
- DENOEST_3389: Flagella basal body P-ring formation protein FlgA [K02386]
- flgB (DENOEST_1858): putative proximal rod protein [K02387]
- flgB (DENOEST_3388): Flagellar basal body rod protein FlgB [K02387]
- flgC (DENOEST_3387): flagellar component of cell-proximal portion of basal-body rod [K02388]
- flgD (DENOEST_3386): flagellar hook assembly protein [K02389]
- DENOEST_3385: Flagellar hook protein FlgE [K02390]
- flgF (DENOEST_3384): flagellar component of cell-proximal portion of basal-body rod [K02391]
- flgG (DENOEST_3383): flagellar component of cell-distal portion of basal-body rod [K02392]
- flgH (DENOEST_3382): flagellar protein of basal-body outer-membrane L ring [K02393]
- flgI (DENOEST_3381): flagellar basal body P-ring protein [K02394]
- flgJ (DENOEST_3380): muramidase [K02395]
- DENOEST_3379: Flagellar hook-associated protein 1 (modular protein) [K02396]
- DENOEST_3378: conserved protein of unknown function [K02397]
- DENOEST_1075: Flagellin [K02406]
- DENOEST_3348: putative Flagellin [K02406]
- DENOEST_3350: putative Flagellin [K02406]
- DENOEST_3351: Flagellar hook-associated protein 2 [K02407]
- fliS (DENOEST_3352): Flagellar secretion chaperone FliS [K02422]
- DENOEST_3353: FliT flagellar protein [K02423]
- motC (DENOEST_3393): Flagellar motor protein [K02556]
- motA (DENOEST_3405): proton conductor component of flagella motor [K02556]
- DENOEST_3392: Flagellar motor protein MotD [K02557]
- motB (DENOEST_3404): protein that enables flagellar motor rotation [K02557]
- DENOEST_3390: Flagellar biosynthesis anti-sigma factor FlgM (fragment) [K02398]
- DENOEST_3391: conserved protein of unknown function [K02399]
- rpoD (DENOEST_3491): RNA polymerase, sigma 70 (sigma D) factor [K03086]
- flhD (DENOEST_3539): Flagellar transcriptional regulator FlhD [K02403]
- DENOEST_1968: Transcriptional activator FlhC [K02402]
- flhC (DENOEST_3538): DNA-binding transcriptional dual regulator with FlhD [K02402]
- rpoN (DENOEST_3789): RNA polymerase, sigma 54 (sigma N) factor [K03092]
- zraR (DENOEST_3361): Transcriptional regulatory protein ZraR [K10943]
- fliA (DENOEST_3394): RNA polymerase sigma factor FliA [K02405]
